Coenzyme metabolism > FMN/FAD biosynthesis > bifunctional GTP cyclohydrolase II (RibA) and DHBP synthase (RibB)
Brachypodium distachyon, MapMan bin assignment (PLAZA 5.0)

Identifier: 7.10.3
Parent bin: Coenzyme metabolism > FMN/FAD biosynthesis

Genes assigned to this bin (3):
- LOC100836975 (probable bifunctional riboflavin biosynthesis protein RIBA 2, chloroplastic)
- LOC100844595 (probable bifunctional riboflavin biosynthesis protein RIBA 1, chloroplastic)
- LOC100832262 (probable bifunctional riboflavin biosynthesis protein RIBA 2, chloroplastic)
